# Two-component system - Marinobacter salarius
KEGG pathway msr02020
Organism: Marinobacter salarius (Prokaryotes > Bacteria > other Gammaproteobacteria > Marinobacter)
Genes are placed on KEGG's reference pathway by orthology. The organism may not use every step.
Class: Environmental Information Processing > Signal transduction

[Interactions and regulation (reference wiring, genes placed by orthology)]
* Orthophosphate is linked to AU15_01815 [phoR]/AU15_01445 [phoR] (relation type not given).
* AU15_01815 [phoR]/AU15_01445 [phoR] activates AU15_01820 [phoB] by phosphorylation.
* Magnesium cation is linked to AU15_10990 [phoQ] (relation type not given).
* Polymyxin B is linked to AU15_10990 [phoQ] (relation type not given).
* AU15_08980 [rstB] activates AU15_08975 [rstA] by phosphorylation.
* AU15_00140 [cpxR] induces expression of AU15_16580 [degP].
* Nitrogen is linked to AU15_19300 [glnL] (relation type not given).
* AU15_19300 [glnL] activates glnG by phosphorylation.
* glnG induces expression of AU15_09745 [glnA].
* AU15_00320 [atoC] induces expression of AU15_17580 [atoE] and AU15_13750 [ACAT]/AU15_01420 [ACAT]/AU15_01005 [ACAT].
* Succinate/(S)-Malate/L-Aspartate is linked to AU15_08840 [dctB] (relation type not given).
* AU15_08840 [dctB] activates AU15_08845 [dctD] by phosphorylation.
* AU15_00910 [rpoN] induces expression of AU15_01080 [pilA]/AU15_01090 [pilA].
* The complex of AU15_05835 [pilJ] + AU15_05840 [pilI] activates AU15_05850 [pilG] and AU15_05845 [pilH] by phosphorylation.
* The complex of AU15_19475 [aer] group (AU15_19475 [aer], AU15_11965 [mcp], AU15_13845 [mcp], AU15_18475 [mcp], AU15_14670 [mcp], AU15_15720 [mcp], AU15_00265 [mcp]) + AU15_10010 [cheW]/AU15_10015 [cheW] activates AU15_09975 [cheY], AU15_09990 [cheB] and AU15_13765 [cheV] by phosphorylation.
* AU15_09990 [cheB] inhibits AU15_19475 [aer] group by demethylation.
* AU15_07210 [cheR] activates AU15_19475 [aer] group by methylation.
* AU15_05820 [chpB] inhibits AU15_05835 [pilJ] by demethylation.
* AU15_03355 [algZ] activates AU15_03350 [algR] by phosphorylation.
* AU15_03350 [algR] induces expression of AU15_13665 [algD].
* Oxygen is linked to AU15_14840 [fixL] (relation type not given).
* AU15_14840 [fixL] activates AU15_14835 [fixJ] by phosphorylation.
* AU15_20575 [flrA] induces expression of AU15_20580 [flrB].
* AU15_20580 [flrB] activates AU15_20585 [flrC] by phosphorylation.
* AU15_00910 [rpoN] induces expression of AU15_20580 [flrB].
* 3-Hydroxy-palmitic acid methyl ester is linked to AU15_17425 [phcS] (relation type not given).
* AU15_21740 [two-component system, sensor histidine kinase] activates AU15_09890 [hptB] by phosphorylation.
* AU15_02360 [two-component system, sensor histidine kinase] activates AU15_09890 [hptB] by phosphorylation.
* AU15_09880 [hsbA] inhibits AU15_07195 [flgM].
* AU15_07195 [flgM] inhibits AU15_09970 [fliA].

[Genes]
* AU15_01815: histidine kinase [K07636; EC 2.7.13.3]
* AU15_01445: histidine kinase [K07636; EC 2.7.13.3]
* AU15_01820: chemotaxis protein CheY [K07657]
* AU15_01755: alkaline phosphatase [K01113; EC 3.1.3.1]
* AU15_01645: phosphate ABC transporter substrate-binding protein [K02040]
* AU15_10990: PhoQ [K07637; EC 2.7.13.3]
* AU15_00140: transcriptional regulator [K07662]
* AU15_08980: histidine kinase [K07639; EC 2.7.13.3]
* AU15_08975: transcriptional regulator [K07661]
* AU15_16580: serine peptidase [K04771; EC 3.4.21.107]
* AU15_14250: hypothetical protein [K07810]
* AU15_14245: hemolysin D [K07798]
* AU15_14255: cation transporter [K07787]
* AU15_01270: flagellin [K02406]
* AU15_09970: RNA polymerase sigma 70 [K02405]
* motC (AU15_09995): flagellar motor protein [K02556]
* AU15_00570: flagellar motor protein MotA [K02556]
* AU15_08870: tricarboxylic transport membrane protein [K07794]
* AU15_08865: C4-dicarboxylate ABC transporter substrate-binding protein [K07795]
* AU15_04400: cytochrome B561 [K02259; EC 1.17.99.9]
* AU15_18370: histidine kinase [K14980; EC 2.7.13.3]
* AU15_02195: transcriptional regulator [K19610]
* AU15_03355: histidine kinase [K08082; EC 2.7.13.3]
* AU15_03350: chemotaxis protein CheY [K08083]
* AU15_13665: GDP-mannose 6-dehydrogenase [K00066; EC 1.1.1.132]
* AU15_12475: LuxR family transcriptional regulator [K07684]
* AU15_07265: chemotaxis protein CheY [K07689]
* AU15_21705: carbon storage regulator [K03563]
* AU15_16415: carbon storage regulator [K03563]
* glnD (AU15_16965): PII uridylyl-transferase [K00990; EC 2.7.7.59]
* AU15_19300: sensor histidine kinase [K07708; EC 2.7.13.3]
* glnG (AU15_19295): nitrogen regulation protein NR(I) [K07712]
* AU15_09745: glutamine synthetase [K01915; EC 6.3.1.2]
* AU15_00320: mutant NtrC activator [K07714]
* AU15_17580: short-chain fatty acid transporter [K02106]
* AU15_13750: acetyl-CoA acetyltransferase [K00626; EC 2.3.1.9]
* AU15_01420: acetyl-CoA acetyltransferase [K00626; EC 2.3.1.9]
* AU15_01005: acetyl-CoA acetyltransferase [K00626; EC 2.3.1.9]
* AU15_08840: histidine kinase [K10125; EC 2.7.13.3]
* AU15_08845: C4-dicarboxylate ABC transporter [K10126]
* AU15_00910: RNA polymerase factor sigma-54 [K03092]
* AU15_01080: fimbrial protein [K02650]
* AU15_01090: Pilus structural subunit [K02650]
* AU15_07210: chemotaxis protein CheR [K00575; EC 2.1.1.80]
* AU15_11965: methyl-accepting chemotaxis protein [K03406]
* AU15_13845: chemotaxis protein [K03406]
* AU15_18475: hypothetical protein [K03406]
* AU15_14670: chemotaxis protein [K03406]
* AU15_15720: methyl-accepting chemotaxis protein [K03406]
* AU15_00265: chemotaxis protein [K03406]
* AU15_19475: chemotaxis protein [K03776]
* AU15_10010: chemotaxis protein CheW [K03408]
* AU15_10015: chemotaxis protein CheW [K03408]
* AU15_09975: chemotaxis protein CheY [K03413]
* AU15_09990: chemotaxis protein CheY [K03412; EC 3.1.1.61, 3.5.1.44]
* AU15_13765: chemotaxis protein CheW [K03415]
* AU15_05835: chemotaxis protein [K02660]
* AU15_05840: chemotaxis protein CheW [K02659]
* AU15_05850: pilus response regulator PilG [K02657]
* AU15_05845: chemotaxis protein CheY [K02658]
* AU15_05820: chemotaxis protein CheB [K06597]
* AU15_05815: chemotaxis protein CheW [K06598]
* AU15_10875: C4-dicarboxylate ABC transporter permease [K11690]
* AU15_00470: C4-dicarboxylate ABC transporter [K11690]
* AU15_17595: C4-dicarboxylate ABC transporter [K11690]
* AU15_14840: chemotaxis protein CheY [K14986; EC 2.7.13.3]
* AU15_14835: LuxR family transcriptional regulator [K14987]
* AU15_20575: ATPase AAA [K10941]
* AU15_20580: sensor histidine kinase [K10942; EC 2.7.13.3]
* AU15_20585: Fis family transcriptional regulator [K10943]
* AU15_02085: transcriptional regulator [K10914]
* AU15_20385: cytochrome B [K00412]
* AU15_12960: peptidase S41 [K00405]
* AU15_12955: cytochrome oxidase [K00407]
* AU15_12950: cytochrome CBB3 [K00406]
* AU15_08010: membrane protein [K00425; EC 7.1.1.7]
* AU15_08005: cytochrome D ubiquinol oxidase subunit II [K00426; EC 7.1.1.7]
* AU15_17425: histidine kinase [K19621; EC 2.7.13.3]
* AU15_15415: sugar transporter [K01991]
* AU15_13220: phosphotyrosine protein phosphatase [K25307; EC 3.1.3.48]
* AU15_21740: hypothetical protein [K20974; EC 2.7.13.3]
* AU15_02360: histidine kinase [K20975; EC 2.7.13.3]
* AU15_09890: sensor histidine kinase [K20976]
* AU15_09880: anti-anti-sigma regulatory factor [K20978]
* AU15_07195: anti-sigma-28 factor FlgM [K02398]
